N(7)-methylguanine-tRNA biosynthesis in Mariniblastus fucicola

Class: tRNA modification. Proteins placed by automatic annotation (unreviewed entries).

Member: tRNA (guanine(46)-N(7))-methyltransferase (EC 2.1.1.33). Genes: trmB (MFFC18_46810, A0A5B9PGM6)
  guanosine(46) in tRNA + S-adenosyl-L-methionine = N(7)-methylguanosine(46) in tRNA + S-adenosyl-L-homocysteine [RHEA:42708]
